A KEGG organism pathway
Organism: Lachnoclostridium sp. YL32 (Prokaryotes > Bacteria > Clostridia > Lachnoclostridium)
Derived from the reference map by orthology, which does not show that the pathway is active here.

[Reactions]
- 4-Hydroxy-2-oxopentanoate => Pyruvate + Acetaldehyde. Acetaldehyde + Pyruvate <=> 4-Hydroxy-2-oxopentanoate (R00750, EC 4.1.3.39). Catalysed by 4-hydroxy 2-oxovalerate aldolase: A4V08_21460; 4-hydroxy-2-oxovalerate/4-hydroxy-2-oxohexanoate aldolase: A4V08_07730.
- Acetaldehyde <=> Acetyl-CoA. Acetaldehyde + CoA + NAD+ <=> Acetyl-CoA + NADH + H+ (R00228, EC 1.2.1.10). Catalysed by acetaldehyde/propanal dehydrogenase: A4V08_07735.
- 4-Hydroxy-2-oxohexanoic acid => Pyruvate + Propanal. Propanal + Pyruvate <=> 4-Hydroxy-2-oxohexanoic acid (R05298, EC 4.1.3.43). Catalysed by 4-hydroxy-2-oxovalerate/4-hydroxy-2-oxohexanoate aldolase: A4V08_07730.
- Propanal <=> Propanoyl-CoA. Propanal + NAD+ + CoA <=> Propanoyl-CoA + NADH + H+ (R09097, EC 1.2.1.87). Catalysed by acetaldehyde/propanal dehydrogenase: A4V08_07735.

This pathway is Xylene degradation - Lachnoclostridium sp. YL32.
KEGG pathway lacy00622
Class: Metabolism > Xenobiotics biodegradation and metabolism
